MapMan bin: Protein homeostasis > protein quality control > cytosolic  Hsp70 chaperone system > co-chaperone (Hsp40)
Species: Brassica rapa
Database: MapMan bin assignment (PLAZA 5.0)
Identifier: 19.1.5.2
Parent bin: Protein homeostasis > protein quality control > cytosolic  Hsp70 chaperone system

Genes assigned to this bin (23):
- BraA02t05636Z
- BraA02t08933Z
- BraA08t33963Z
- BraA03t12799Z
- BraA09t41271Z
- BraA01t00034Z
- BraA06t25673Z
- BraA08t34843Z
- BraSC256t45930Z
- BraA01t04326Z
- BraA03t14879Z
- BraA10t43950Z
- BraA03t10369Z
- BraA07t31763Z
- BraA08t35315Z
- BraA01t02490Z
- BraA07t31786Z
- BraA06t24818Z
- BraA06t26546Z
- BraA03t11949Z
- BraA09t41207Z
- BraA10t43949Z
- BraA09t37427Z
